# Glycerolipid metabolism - Eutrema salsugineum (saltwater cress)
KEGG pathway eus00561
Organism: Eutrema salsugineum (saltwater cress) (Eukaryotes > Plants > Eudicots > Mustard family)
Genes are placed on KEGG's reference pathway by orthology. The organism may not use every step.
Class: Metabolism > Lipid metabolism

Triacylglycerol biosynthesis (module M00089, complete in this genome)
1) sn-Glycerol 3-phosphate => 1-Acyl-sn-glycerol 3-phosphate. sn-Glycerol 3-phosphate + Acyl-CoA <=> 1-Acyl-sn-glycerol 3-phosphate + CoA (R00851, EC 2.3.1.15). Catalysed by glycerol-3-phosphate O-acyltransferase: EUTSA_v10007540mg; glycerol-3-phosphate O-acyltransferase 3/4: EUTSA_v10013846mg; glycerol-3-phosphate acyltransferase: EUTSA_v10007168mg, EUTSA_v10007347mg, EUTSA_v10007431mg, EUTSA_v10015521mg, EUTSA_v10016551mg, EUTSA_v10020574mg, EUTSA_v10028577mg, EUTSA_v10028601mg.
2) 1-Acyl-sn-glycerol 3-phosphate => Phosphatidate. Phosphatidate + CoA <=> 1-Acyl-sn-glycerol 3-phosphate + Acyl-CoA (R02241, EC 2.3.1.51). Catalysed by 1-acyl-sn-glycerol-3-phosphate acyltransferase: EUTSA_v10025500mg; lysocardiolipin and lysophospholipid acyltransferase: EUTSA_v10018706mg, EUTSA_v10020918mg; lysophospholipid acyltransferase: EUTSA_v10007564mg, EUTSA_v10023446mg; lysophosphatidic acid acyltransferase / lysophosphatidylinositol acyltransferase: EUTSA_v10006028mg, EUTSA_v10011593mg; TAG lipase / steryl ester hydrolase / phospholipase A2 / LPA acyltransferase: EUTSA_v10005816mg, EUTSA_v10012694mg.
3) Phosphatidate => 1,2-Diacyl-sn-glycerol. Phosphatidate + H2O <=> 1,2-Diacyl-sn-glycerol + Orthophosphate (R02239, EC 3.1.3.4). Catalysed by phosphatidate phosphatase LPIN: EUTSA_v10003142mg, EUTSA_v10020030mg; diacylglycerol diphosphate phosphatase / phosphatidate phosphatase: EUTSA_v10000962mg, EUTSA_v10008246mg, EUTSA_v10020998mg, EUTSA_v10021929mg.
4) 1,2-Diacyl-sn-glycerol => Triacylglycerol. Triacylglycerol + CoA <=> 1,2-Diacyl-sn-glycerol + Acyl-CoA (R02251, EC 2.3.1.20). Catalysed by diacylglycerol O-acyltransferase 1: EUTSA_v10022645mg; diacylglycerol O-acyltransferase 2, plant: EUTSA_v10003409mg, EUTSA_v10010550mg, EUTSA_v10015808mg, EUTSA_v10015985mg, EUTSA_v10026593mg, EUTSA_v10029434mg; diacylglycerol O-acyltransferase 3, plant: EUTSA_v10011577mg; diacylglycerol/phytol O-acyltransferase: EUTSA_v10003731mg, EUTSA_v10003736mg, EUTSA_v10020241mg, EUTSA_v10023311mg, EUTSA_v10027670mg.

Acylglycerol degradation (module M00098, complete in this genome)
1) Triacylglycerol => 1,2-Diacyl-sn-glycerol. Triacylglycerol + H2O <=> 1,2-Diacyl-sn-glycerol + Fatty acid (R02250, EC 3.1.1.3). Catalysed by TAG lipase / steryl ester hydrolase / phospholipase A2 / LPA acyltransferase: EUTSA_v10005816mg, EUTSA_v10012694mg.
2) 1,2-Diacyl-sn-glycerol => 1-Acylglycerol. 1,2-Diacyl-sn-glycerol + H2O <=> 1-Acylglycerol + Fatty acid (R02687, EC 3.1.1.3). Catalysed by TAG lipase / steryl ester hydrolase / phospholipase A2 / LPA acyltransferase: EUTSA_v10005816mg, EUTSA_v10012694mg.
3) 1-Acylglycerol => Glycerol. 1-Acylglycerol + H2O <=> Glycerol + Fatty acid (R01351, EC 3.1.1.23). Catalysed by acylglycerol lipase: EUTSA_v10007718mg, EUTSA_v10010022mg, EUTSA_v10010560mg, EUTSA_v10016977mg, EUTSA_v10018492mg.

Sulfoquinovosyldiacylglycerol (SQDG) biosynthesis, glucose-1P => SQDG (module M01048, complete in this genome)
1) D-Glucose 1-phosphate => UDP-glucose. UTP + D-Glucose 1-phosphate <=> Diphosphate + UDP-glucose (R00289, EC 2.7.7.9). Catalysed by UTP---glucose-1-phosphate uridylyltransferase: EUTSA_v10005783mg.
2) UDP-glucose => UDP-6-sulfoquinovose. UDP-glucose + Sulfite <=> UDP-6-sulfoquinovose + H2O (R05775, EC 3.13.1.1). Catalysed by UDP-sulfoquinovose synthase: EUTSA_v10025085mg.
3) UDP-6-sulfoquinovose + 1,2-Diacyl-sn-glycerol => Sulfoquinovosyldiacylglycerol. UDP-6-sulfoquinovose + 1,2-Diacyl-sn-glycerol <=> Sulfoquinovosyldiacylglycerol + UDP (R06867). Catalysed by sulfoquinovosyltransferase: EUTSA_v10013276mg.

Further reactions
- sn-Glycerol 3-phosphate => Glycerol. sn-Glycerol 3-phosphate + H2O <=> Glycerol + Orthophosphate (R00841, EC 3.1.3.21). Catalysed by (DL)-glycerol-3-phosphatase: EUTSA_v10014532mg, EUTSA_v10025858mg.
- Glycerol => sn-Glycerol 3-phosphate. ATP + Glycerol <=> ADP + sn-Glycerol 3-phosphate (R00847, EC 2.7.1.30). Catalysed by glycerol kinase: EUTSA_v10018399mg.
- 1-Acyl-sn-glycerol 3-phosphate => 1-Acylglycerol. 1-Acyl-sn-glycerol 3-phosphate + H2O <=> 1-Acylglycerol + Orthophosphate (R11527, EC 3.1.3.106). Catalysed by 2-lysophosphatidate phosphatase: EUTSA_v10020514mg.
- 1,2-Diacyl-sn-glycerol => Phosphatidate. ATP + 1,2-Diacyl-sn-glycerol <=> ADP + Phosphatidate (R02240, EC 2.7.1.107). Catalysed by diacylglycerol kinase (ATP): EUTSA_v10001971mg, EUTSA_v10003726mg, EUTSA_v10012787mg, EUTSA_v10013375mg, EUTSA_v10022666mg, EUTSA_v10025025mg, EUTSA_v10027135mg.
- 1,2-Diacyl-3-beta-D-galactosyl-sn-glycerol => Digalactosyl-diacylglycerol. 1,2-Diacyl-3-beta-D-galactosyl-sn-glycerol + UDP-alpha-D-galactose <=> Digalactosyl-diacylglycerol + UDP (R04469, EC 2.4.1.241). Catalysed by digalactosyldiacylglycerol synthase: EUTSA_v10020090mg, EUTSA_v10028633mg.
- Digalactosyl-diacylglycerol => 1,2-Diacyl-3-beta-D-galactosyl-sn-glycerol. Digalactosyl-diacylglycerol + H2O <=> 1,2-Diacyl-3-beta-D-galactosyl-sn-glycerol + D-Galactose (R04470, EC 3.2.1.22). Catalysed by alpha-galactosidase: EUTSA_v10005987mg, EUTSA_v10013749mg, EUTSA_v10013789mg.
- 1,2-Diacyl-3-beta-D-galactosyl-sn-glycerol => 1,2-Diacyl-3-O-[beta-D-galactosyl-(1->6)-beta-D-galactosyl]-sn-glycerol. 2 1,2-Diacyl-3-beta-D-galactosyl-sn-glycerol <=> 1,2-Diacyl-3-O-[beta-D-galactosyl-(1->6)-beta-D-galactosyl]-sn-glycerol + 1,2-Diacyl-sn-glycerol (R04472, EC 2.4.1.184). Catalysed by galactolipid galactosyltransferase: EUTSA_v10020302mg.
- 1,2-Diacyl-sn-glycerol => 1,2-Diacyl-3-beta-D-galactosyl-sn-glycerol. UDP-alpha-D-galactose + 1,2-Diacyl-sn-glycerol <=> UDP + 1,2-Diacyl-3-beta-D-galactosyl-sn-glycerol (R02691, EC 2.4.1.46). Catalysed by 1,2-diacylglycerol 3-beta-galactosyltransferase: EUTSA_v10013431mg, EUTSA_v10022676mg, EUTSA_v10024883mg.
- 1,2-Diacyl-sn-glycerol => Triacylglycerol. Phospholipid + 1,2-Diacyl-sn-glycerol <=> Lysophospholipid + Triacylglycerol (R05333, EC 2.3.1.158). Catalysed by phospholipid:diacylglycerol acyltransferase: EUTSA_v10002852mg, EUTSA_v10012888mg.
- D-Glyceraldehyde <=> D-Glycerate. D-Glyceraldehyde + NAD+ + H2O <=> D-Glycerate + NADH + H+ (R01752, EC 1.2.1.3). Catalysed by aldehyde dehydrogenase (NAD+): EUTSA_v10007303mg, EUTSA_v10010271mg, EUTSA_v10011438mg, EUTSA_v10020345mg, EUTSA_v10022980mg, EUTSA_v10024844mg, EUTSA_v10025045mg; aldehyde dehydrogenase family 7 member A1: EUTSA_v10011405mg.
- D-Glycerate => 3-Phospho-D-glycerate. ATP + D-Glycerate <=> ADP + 3-Phospho-D-glycerate (R01514, EC 2.7.1.31). Catalysed by D-glycerate 3-kinase: EUTSA_v10018540mg.
- Glycerol <=> D-Glyceraldehyde. Glycerol + NADP+ <=> D-Glyceraldehyde + NADPH + H+ (R01041, EC 1.1.1.2). Catalysed by alcohol dehydrogenase (NADP+): EUTSA_v10016020mg, EUTSA_v10016967mg.

Modules complete in this genome
- Acylglycerol degradation (M00098)
- Triacylglycerol biosynthesis (M00089)
- Sulfoquinovosyldiacylglycerol (SQDG) biosynthesis, glucose-1P => SQDG (M01048)
